Isoprenoid biosynthesis in Candidatus Atelocyanobacterium thalassa isolate ALOHA

Genome GCF_000025125.1 (Cyanobacteriota); 8 of 18 orthologous groups present.

- GldA, Glycerol dehydrogenase (COG0371; EC 1.1.1.6): UCYN_RS01815 (WP_012953791.1, 369 aa)
- LldD, Isopentenyl-diphosphate delta-isomerase (COG1304; EC 5.3.3.2): UCYN_RS03010 (WP_041487843.1, 387 aa)
- Dxr, 1-deoxy-D-xylulose 5-phosphate reductoisomerase (COG0743; EC 1.1.1.267): UCYN_RS00075 (WP_012953442.1, 388 aa)
- IspA, Geranylgeranyl pyrophosphate synthase (COG0142; EC 2.5.1.10): UCYN_RS00395 (WP_012953507.1, 309 aa), UCYN_RS01050 (WP_012953639.1, 323 aa)
- IspE, 4-diphosphocytidyl-2-C-methyl-D-erythritol 2-phosphate synthase (COG1947; EC 2.7.1.148): UCYN_RS04100 (WP_012954242.1, 311 aa)
- IspF, 2-C-methyl-D-erythritol 2,4-cyclodiphosphate synthase (COG0245; EC 4.6.1.12): UCYN_RS02365 (WP_012953901.1, 161 aa)
- IspG, 4-hydroxy-3-methylbut-2-enyl diphosphate synthase IspG/GcpE (COG0821; EC 1.17.7.1;EC 1.17.7.3): UCYN_RS03210 (WP_012954065.1, 407 aa)
- IspH, 4-Hydroxy-3-methylbut-2-enyl diphosphate reductase IspH (COG0761; EC 1.17.7.4): UCYN_RS02805 (WP_012953984.1, 400 aa)
Not found in this genome: GlpA (COG0578), GpsA (COG0240), DAK1 (COG2376), PksG (COG3425), HMG1 (COG1257), ERG12 (COG1577), ERG8 (COG3890), MVD1 (COG3407), Idi (COG1443), IspD (COG1211)
